# Photosynthesis > photophosphorylation > photosystem II > PS-II complex > reaction center complex > component CP43/PsbC

Organism: Erigeron canadensis
Source: MapMan bin assignment (PLAZA 5.0)

Genes assigned to this bin (1):
- ECA054G0006

Identifier: 1.1.1.2.1.4
Parent bin: Photosynthesis > photophosphorylation > photosystem II > PS-II complex > reaction center complex
